ecModel_batch_curated (Yeast-Species-GEMs, ec_Kluyveromyces_marxianus_GEM): Glycolysis
Organism: Kluyveromyces marxianus
89 reactions and 47 genes.

- 3-methyl-2-oxobutanoate + H+ → CO2 + isobutyraldehyde in the cytoplasm. 3-methyl-2-oxobutanoate decarboxylase (EC 4.1.1.-, 4.1.1.1, 4.1.1.43, 4.1.1.74), encoded by PDC6 [YGR087C] or PDC1 [YLR044C] or PDC5 [YLR134W].
- H+ + isobutyraldehyde + NADPH → isobutanol + NADP(+) in the cytoplasm. aldehyde dehydrogenase (isobutyl alcohol, NADP) (EC 1.1.1.2), encoded by ADH7 [W0TGY9_KLUMD] or ADH6 [YMR318C].
- acetaldehyde + H2O + NADP(+) → acetate + 2 H+ + NADPH in the cytoplasm. aldehyde dehydrogenase (acetaldehyde, NADP) (EC 1.2.1.4), encoded by ALD6 [YPL061W].
- acetate + ATP + CoA + 2.9551e-08 prot_W0T8F1 → acetyl-CoA + AMP + diphosphate in the cytoplasm. acetyl-CoA synthetase (No1), encoded by ACS1 [W0T8F1_KLUMD].
- H2O + indol-3-ylacetaldehyde + NADP(+) → 2 H+ + indole-3-acetate + NADPH in the cytoplasm. aldehyde dehydrogenase (indole-3-acetaldehyde, NADP) (EC 1.2.1.4), encoded by ALD6 [YPL061W].
- H+ + isobutyraldehyde + NADH + 8.0515e-06 prot_W0TFU0 → isobutanol + NAD in the cytoplasm. aldehyde dehydrogenase (isobutyl alcohol, NAD) (No1), encoded by SFA1 [W0TFU0_KLUMD].
- (S)-3-methyl-2-oxopentanoate + H+ → 2-methylbutanal + CO2 in the cytoplasm. 3-methyl-2-oxopentanoate decarboxylase (EC 4.1.1.-, 4.1.1.1, 4.1.1.43, 4.1.1.74), encoded by THI3 [W0TEZ4_KLUMD] or PDC6 [YGR087C] or PDC1 [YLR044C] or PDC5 [YLR134W].
- 2-methylbutanal + H+ + NADPH → 2-methylbutanol + NADP(+) in the cytoplasm. aldehyde dehydrogenase (2-methylbutanol, NADP) (EC 1.1.1.-, 1.1.1.2), encoded by ADH7 [W0TGY9_KLUMD] or YPR1 [YDR368W] or ADH6 [YMR318C].
- 2-methylbutanal + H+ + NADH + 8.0515e-06 prot_W0TFU0 → 2-methylbutanol + NAD in the cytoplasm. aldehyde dehydrogenase (2-methylbutanol, NAD) (No1), encoded by SFA1 [W0TFU0_KLUMD].
- 4-methyl-2-oxopentanoate + H+ → 3-methylbutanal + CO2 in the cytoplasm. 4-methyl-2-oxopentanoate decarboxylase (EC 4.1.1.-), encoded by THI3 [W0TEZ4_KLUMD].
- 3-methylbutanal + H+ + NADPH → isoamylol + NADP(+) in the cytoplasm. aldehyde dehydrogenase (isoamyl alcohol, NADP) (EC 1.1.1.2), encoded by ADH7 [W0TGY9_KLUMD] or ADH6 [YMR318C].
- 3-methylbutanal + H+ + NADH + 8.0515e-06 prot_W0TFU0 → isoamylol + NAD in the cytoplasm. aldehyde dehydrogenase (isoamyl alcohol, NAD) (No1), encoded by SFA1 [W0TFU0_KLUMD].
- acetate + ATP + CoA → acetyl-CoA + AMP + diphosphate in the nucleus. acetyl-CoA synthetase nuclear (EC 6.2.1.1), encoded by ACS2 [YLR153C].
- acetaldehyde + H+ + NADH → ethanol + NAD in the mitochondrion. mitochondrial alcohol dehydrogenase (EC 1.1.1.1), encoded by ADH3 [W0TG45_KLUMD].
- 2-methylbutanal + H+ + NADH → 2-methylbutanol + NAD in the mitochondrion. aldehyde dehydrogenase (2-methylbutanol, NAD) (EC 1.1.1.1), encoded by ADH3 [W0TG45_KLUMD].
- H+ + NADH + phenylacetaldehyde → 2-phenylethanol + NAD in the mitochondrion. aldehyde dehydrogenase (2-phenylethanol, NAD) (EC 1.1.1.1), encoded by ADH3 [W0TG45_KLUMD].
- H+ + NADPH + phenylacetaldehyde → 2-phenylethanol + NADP(+) in the cytoplasm. aldehyde dehydrogenase (2-phenylethanol, NADP) (EC 1.1.1.2), encoded by ADH7 [W0TGY9_KLUMD] or ADH6 [YMR318C].
- 3-aminopropanal + H2O + NAD → beta-alanine + 2 H+ + NADH in the cytoplasm. aldehyde dehydrogenase (3-aminopropanal, NAD) (EC 1.2.1.3), encoded by HFD1 [W0T710_KLUMD] or ALD3 [YMR169C] or ALD2 [W0T8I5_KLUMD].
- acetaldehyde + H2O + NAD → acetate + 2 H+ + NADH in the mitochondrion. aldehyde dehydrogenase (acetylaldehyde, NAD) (EC 1.2.1.5), encoded by ALD4 [YOR374W].
- acetate [mitochondrion] + ATP [mitochondrion] + CoA [mitochondrion] + 2.9551e-08 prot_W0T8F1 [cytoplasm] → acetyl-CoA [mitochondrion] + AMP [mitochondrion] + diphosphate [mitochondrion]. acetyl-CoA synthetase (No1), encoded by ACS1 [W0T8F1_KLUMD].
- acetaldehyde + H2O + NADP(+) → acetate + 2 H+ + NADPH in the mitochondrion. aldehyde dehydrogenase (acetylaldehyde, NADP) (EC 1.2.1.5), encoded by ALD5 [W0TCX8_KLUMD] or ALD4 [YOR374W].
- H2O + indol-3-ylacetaldehyde + NAD → 2 H+ + indole-3-acetate + NADH in the mitochondrion. aldehyde dehydrogenase (indole-3-acetaldehyde, NAD) (EC 1.2.1.5), encoded by ALD4 [YOR374W].
- H2O + indol-3-ylacetaldehyde + NADP(+) → 2 H+ + indole-3-acetate + NADPH in the mitochondrion. aldehyde dehydrogenase (indole-3-acetaldehyde, NADP) (EC 1.2.1.5), encoded by ALD5 [W0TCX8_KLUMD] or ALD4 [YOR374W].
- 3-methylbutanal + H+ + NADH → isoamylol + NAD in the mitochondrion. aldehyde dehydrogenase (isoamyl alcohol, NAD) (EC 1.1.1.1), encoded by ADH3 [W0TG45_KLUMD].
- H+ + isobutyraldehyde + NADH → isobutanol + NAD in the mitochondrion. aldehyde dehydrogenase (isobutyl alcohol, NAD) (EC 1.1.1.1), encoded by ADH3 [W0TG45_KLUMD].
- H2O + NAD + phenylacetaldehyde → 2 H+ + NADH + phenylacetic acid in the cytoplasm. aldehyde dehydrogenase (phenylacetaldehyde, NAD) (EC 1.2.1.3), encoded by ALD3 [YMR169C] or ALD2 [W0T8I5_KLUMD].
- H+ + indol-3-ylacetaldehyde + NADH → NAD + tryptophol in the mitochondrion. aldehyde dehydrogenase (tryptophol, NAD) (EC 1.1.1.1), encoded by ADH3 [W0TG45_KLUMD].
- 4-aminobutanal + H2O + NAD → gamma-aminobutyrate + 2 H+ + NADH in the mitochondrion. Aminobutyraldehyde dehydrogenase (EC 1.2.1.5), encoded by ALD4 [YOR374W].
- H+ + indole-3-pyruvate → CO2 + indol-3-ylacetaldehyde in the cytoplasm. indole-3-pyruvate decarboxylase (EC 4.1.1.-, 4.1.1.1, 4.1.1.43, 4.1.1.74), encoded by PDC6 [YGR087C] or PDC1 [YLR044C] or PDC5 [YLR134W].
- H+ + indol-3-ylacetaldehyde + NADH + 8.0515e-06 prot_W0TFU0 → NAD + tryptophol in the cytoplasm. aldehyde dehydrogenase (tryptophol, NAD) (No1), encoded by SFA1 [W0TFU0_KLUMD].
- ATP + oxaloacetate → ADP + CO2 + phosphoenolpyruvate in the cytoplasm. phosphoenolpyruvate carboxykinase (EC 4.1.1.49), encoded by PCK1 [W0TD31_KLUMD].
- H2O + phosphoenolpyruvate → 2-phospho-D-glyceric acid in the cytoplasm. enolase (reversible) (EC 4.2.1.11), encoded by ERR2 [W0T7K9_KLUMD] or ENO1 [YGR254W] or ENO2 [YHR174W] or ERR3 [YMR323W] or ERR1 [YOR393W].
- 2-phospho-D-glyceric acid → H2O + phosphoenolpyruvate in the cytoplasm. enolase (EC 4.2.1.11), encoded by ERR2 [W0T7K9_KLUMD] or ENO1 [YGR254W] or ENO2 [YHR174W] or ERR3 [YMR323W] or ERR1 [YOR393W].
- ADP + H+ + phosphoenolpyruvate + 1.1973e-06 prot_W0TDT2 → ATP + pyruvate in the cytoplasm. pyruvate kinase (No1), encoded by PYK2 [W0TDT2_KLUMD].
- H+ + pyruvate → acetaldehyde + CO2 in the cytoplasm. pyruvate decarboxylase (EC 4.1.1.-, 4.1.1.1, 4.1.1.43, 4.1.1.74), encoded by PDC6 [YGR087C] or PDC1 [YLR044C] or PDC5 [YLR134W].
- 2 acetaldehyde → (R)-acetoin in the cytoplasm. acetaldehyde condensation (EC 4.1.1.-, 4.1.1.1, 4.1.1.43, 4.1.1.74), encoded by PDC6 [YGR087C] or PDC1 [YLR044C] or PDC5 [YLR134W].
- acetaldehyde + H+ + pyruvate → (R)-acetoin + CO2 in the cytoplasm. pyruvate decarboxylase (acetoin-forming) (EC 4.1.1.-, 4.1.1.1, 4.1.1.43, 4.1.1.74), encoded by PDC6 [YGR087C] or PDC1 [YLR044C] or PDC5 [YLR134W].
- acetaldehyde + H+ + NADH → ethanol + NAD in the cytoplasm. alcohol dehydrogenase, (acetaldehyde to ethanol) (EC 1.1.1.1), encoded by ADH5 [YBR145W] or ADH1 [YOL086C].
- ethanol + NAD → acetaldehyde + H+ + NADH in the cytoplasm. alcohol dehydrogenase (ethanol to acetaldehyde) (EC 1.1.1.1), encoded by ADH2 [YMR303C].
- acetaldehyde + H2O + NAD → acetate + H+ + NADH in the cytoplasm. acetaldehyde dehydrogenase (EC 1.2.1.3), encoded by HFD1 [W0T710_KLUMD] or ALD2 [W0T8I5_KLUMD] or ALD5 [W0TCX8_KLUMD] or ALD4 [YOR374W].
- 2-phospho-D-glyceric acid → pmet_r_0893_REV in the cytoplasm. phosphoglycerate mutase (reversible) (arm), encoded by YOR283W [W0T550_KLUMD] or GPM1 [W0T6W1_KLUMD].
- 5.2411e-07 prot_W0T550 + pmet_r_0893_REV → 3-phosphonato-D-glycerate(3-) in the cytoplasm. phosphoglycerate mutase (reversible) (No1), encoded by YOR283W [W0T550_KLUMD].
- 3-phosphonato-D-glycerate(3-) → pmet_r_0893 in the cytoplasm. phosphoglycerate mutase (arm), encoded by YOR283W [W0T550_KLUMD] or GPM1 [W0T6W1_KLUMD].
- pmet_r_0893 + 5.2411e-07 prot_W0T550 → 2-phospho-D-glyceric acid in the cytoplasm. phosphoglycerate mutase (No1), encoded by YOR283W [W0T550_KLUMD].
- 5.2411e-07 prot_W0T6W1 + pmet_r_0893 → 2-phospho-D-glyceric acid in the cytoplasm. phosphoglycerate mutase (No2), encoded by GPM1 [W0T6W1_KLUMD].
- 3-phosphonato-D-glycerate(3-) + ATP + 7.8468e-07 prot_W0T3H5 → 1,3-bisphospho-D-glycerate + ADP in the cytoplasm. phosphoglycerate kinase (reversible) (No1), encoded by PGK1 [W0T3H5_KLUMD].
- 1,3-bisphospho-D-glycerate + 5.2411e-07 prot_W0T6W1 → 2,3-bisphospho-D-glyceric acid + H+ in the cytoplasm. diphosphoglyceromutase (No1), encoded by GPM1 [W0T6W1_KLUMD].
- 2,3-bisphospho-D-glyceric acid + H+ + 5.2411e-07 prot_W0T6W1 → 1,3-bisphospho-D-glycerate in the cytoplasm. diphosphoglyceromutase (reversible) (No1), encoded by GPM1 [W0T6W1_KLUMD].
- 1,3-bisphospho-D-glycerate + ADP + 2.8842e-07 prot_W0T3H5 → 3-phosphonato-D-glycerate(3-) + ATP in the cytoplasm. phosphoglycerate kinase (No1), encoded by PGK1 [W0T3H5_KLUMD].
- 1,3-bisphospho-D-glycerate + H+ + NADH + 3.7742e-06 prot_W0TG93 → glyceraldehyde 3-phosphate + NAD + phosphate in the cytoplasm. glyceraldehyde-3-phosphate dehydrogenase (reversible) (No1), no gene assigned.
- glyceraldehyde 3-phosphate + NAD + phosphate + 9.5785e-06 prot_W0TG93 → 1,3-bisphospho-D-glycerate + H+ + NADH in the cytoplasm. glyceraldehyde-3-phosphate dehydrogenase (No1), no gene assigned.
- dihydroxyacetone phosphate + glyceraldehyde 3-phosphate + 0.13889 prot_W0T9W3 → D-fructose 1,6-bisphosphate in the cytoplasm. fructose-bisphosphate aldolase (reversible) (No1), encoded by FBA1 [W0T9W3_KLUMD].
- D-fructose 1,6-bisphosphate + H2O → D-fructose 6-phosphate + phosphate in the cytoplasm. fructose-bisphosphatase (EC 3.1.3.11), encoded by FBP1 [W0TF96_KLUMD].
- ATP + D-fructose 6-phosphate + 7.7809e-07 prot_W0T4J4 → ADP + D-fructose 1,6-bisphosphate + H+ in the cytoplasm. phosphofructokinase (No1), encoded by PFK1 [W0T4J4_KLUMD].
- D-fructose 1,6-bisphosphate + 6.0386e-06 prot_W0T9W3 → dihydroxyacetone phosphate + glyceraldehyde 3-phosphate in the cytoplasm. fructose-bisphosphate aldolase (No1), encoded by FBA1 [W0T9W3_KLUMD].
- dihydroxyacetone phosphate + 5.5556e-07 prot_W0TDE9 → glyceraldehyde 3-phosphate in the cytoplasm. triose-phosphate isomerase (No1), encoded by TPI1 [W0TDE9_KLUMD].
- glyceraldehyde 3-phosphate + 1.6633e-08 prot_W0TDE9 → dihydroxyacetone phosphate in the cytoplasm. triose-phosphate isomerase (reversible) (No1), encoded by TPI1 [W0TDE9_KLUMD].
- D-glyceraldehyde + dihydroxyacetone phosphate + 0.13889 prot_W0T9W3 → D-fructose 1-phosphate in the cytoplasm. D-fructose 1-phosphate D-glyceraldehyde-3-phosphate-lyase (reversible) (No1), encoded by FBA1 [W0T9W3_KLUMD].
- D-fructose 1-phosphate + 4.5687e-05 prot_W0T9W3 → D-glyceraldehyde + dihydroxyacetone phosphate in the cytoplasm. D-fructose 1-phosphate D-glyceraldehyde-3-phosphate-lyase (No1), encoded by FBA1 [W0T9W3_KLUMD].
- D-erythrose 4-phosphate + dihydroxyacetone phosphate + 0.13889 prot_W0T9W3 → sedoheptulose 1,7-bisphosphate in the cytoplasm. sedoheptulose 1,7-bisphosphate D-glyceraldehyde-3-phosphate-lyase (reversible) (No1), encoded by FBA1 [W0T9W3_KLUMD].
- sedoheptulose 1,7-bisphosphate → phosphate + sedoheptulose 7-phosphate in the cytoplasm. sedoheptulose bisphosphatase (EC 3.1.3.37), encoded by SHB17 [W0TD95_KLUMD].
- ATP + sedoheptulose 7-phosphate + 7.7809e-07 prot_W0T4J4 → ADP + H+ + sedoheptulose 1,7-bisphosphate in the cytoplasm. phosphofructokinase (s7p) (No1), encoded by PFK1 [W0T4J4_KLUMD].
- sedoheptulose 1,7-bisphosphate + 0.092593 prot_W0T9W3 → D-erythrose 4-phosphate + dihydroxyacetone phosphate in the cytoplasm. sedoheptulose 1,7-bisphosphate D-glyceraldehyde-3-phosphate-lyase (No1), encoded by FBA1 [W0T9W3_KLUMD].
- D-fructose 6-phosphate + 4.2735e-07 prot_W0T4R5 → D-glucose 6-phosphate in the cytoplasm. glucose-6-phosphate isomerase (reversible) (No1), encoded by PGI1 [W0T4R5_KLUMD].
- D-glucose 6-phosphate → D-glucose 1-phosphate in the cytoplasm. phosphoglucomutase (EC 5.4.2.2), encoded by PGM2 [YMR105C] or PGM1 [W0TBD3_KLUMD].
- D-glucose 1-phosphate → D-glucose 6-phosphate in the cytoplasm. phosphoglucomutase (reversible) (EC 5.4.2.2), encoded by PGM2 [YMR105C] or PGM1 [W0TBD3_KLUMD].
- D-glucose 6-phosphate + 2.7778e-07 prot_W0T4R5 → D-fructose 6-phosphate in the cytoplasm. glucose-6-phosphate isomerase (No1), encoded by PGI1 [W0T4R5_KLUMD].
- 5.2411e-07 prot_W0T6W1 + pmet_r_0893_REV → 3-phosphonato-D-glycerate(3-) in the cytoplasm. phosphoglycerate mutase (reversible) (No2), encoded by GPM1 [W0T6W1_KLUMD].
- H+ + NADH + phenylacetaldehyde + 8.0515e-06 prot_W0TFU0 → 2-phenylethanol + NAD in the cytoplasm. aldehyde dehydrogenase (2-phenylethanol, NAD) (No1), encoded by SFA1 [W0TFU0_KLUMD].
- formaldehyde + glutathione + NAD + 0.0010404 prot_W0TFU0 → H+ + NADH + S-formylglutathione in the cytoplasm. formaldehyde dehydrogenase (No1), encoded by SFA1 [W0TFU0_KLUMD].
- L-glycine [mitochondrion] + NAD [mitochondrion] + THF [mitochondrion] + 3.0899e-07 prot_W0TBW1 [cytoplasm] + 3.0899e-07 prot_W0TCR3 [cytoplasm] + 3.0899e-07 prot_W0TD64 [cytoplasm] + 3.0899e-07 prot_W0TFW6 [cytoplasm] → 5,10-methylenetetrahydrofolate [mitochondrion] + ammonium [mitochondrion] + CO2 [mitochondrion] + NADH [mitochondrion]. glycine cleavage system (No1), encoded by GCV3 [W0TCR3_KLUMD] and GCV1 [W0TBW1_KLUMD] and LPD1 [W0TFW6_KLUMD] and GCV2 [W0TD64_KLUMD].
- ATP + D-fructose + 4.9781e-06 prot_W0TF55 → ADP + D-fructose 6-phosphate + H+ in the cytoplasm. hexokinase (D-fructose:ATP) (No1), encoded by HXK2 [W0TF55_KLUMD].
- ATP + D-glucose + 4.9781e-06 prot_W0TF55 → ADP + D-glucose 6-phosphate + H+ in the cytoplasm. hexokinase (D-glucose:ATP) (No1), no gene assigned.
- ATP + D-mannose + 4.9781e-06 prot_W0TF55 → ADP + D-mannose 6-phosphate + H+ in the cytoplasm. hexokinase (D-mannose:ATP) (No1), encoded by HXK2 [W0TF55_KLUMD].
- 5,10-methenyl-THF [mitochondrion] + H2O [mitochondrion] + 3.0899e-07 prot_W0TBW1 [cytoplasm] + 3.0899e-07 prot_W0TCR3 [cytoplasm] + 3.0899e-07 prot_W0TD64 [cytoplasm] + 3.0899e-07 prot_W0TFW6 [cytoplasm] → 5-formyltetrahydrofolic acid [mitochondrion] + H+ [mitochondrion]. tetrahydrofolate aminomethyltransferase (No1), encoded by GCV3 [W0TCR3_KLUMD] and GCV1 [W0TBW1_KLUMD] and LPD1 [W0TFW6_KLUMD] and GCV2 [W0TD64_KLUMD].
- alpha-D-ribose 1-phosphate(2-) → ribose-5-phosphate in the cytoplasm. phosphopentomutase (EC 5.4.2.2, 5.4.2.7), encoded by PGM1 [W0TBD3_KLUMD] or PGM2 [YMR105C] or PRM15 [W0TFF9_KLUMD].
- ribose-5-phosphate → alpha-D-ribose 1-phosphate(2-) in the cytoplasm. phosphopentomutase (reversible) (EC 5.4.2.2, 5.4.2.7), encoded by PGM1 [W0TBD3_KLUMD] or PGM2 [YMR105C] or PRM15 [W0TFF9_KLUMD].
- UDP-D-glucose → UDP-D-galactose in the cytoplasm. UDPglucose 4-epimerase (EC 5.1.3.2, 5.1.3.3), encoded by GAL10 [W0T5V9_KLUMD].
- UDP-D-galactose → UDP-D-glucose in the cytoplasm. UDPglucose 4-epimerase (reversible) (EC 5.1.3.2, 5.1.3.3), encoded by GAL10 [W0T5V9_KLUMD].
- H+ [mitochondrion] + L-glycine [mitochondrion] + lipoamide [mitochondrion] + 4.2801e-07 prot_W0TBW1 [cytoplasm] + 4.2801e-07 prot_W0TCR3 [cytoplasm] + 4.2801e-07 prot_W0TD64 [cytoplasm] + 4.2801e-07 prot_W0TFW6 [cytoplasm] → CO2 [mitochondrion] + S(8)-aminomethyldihydrolipoamide [mitochondrion]. glycine-cleavage complex (lipoamide) (No1), encoded by GCV3 [W0TCR3_KLUMD] and GCV1 [W0TBW1_KLUMD] and LPD1 [W0TFW6_KLUMD] and GCV2 [W0TD64_KLUMD].
- S(8)-aminomethyldihydrolipoamide [mitochondrion] + THF [mitochondrion] + 3.0899e-07 prot_W0TBW1 [cytoplasm] + 3.0899e-07 prot_W0TCR3 [cytoplasm] + 3.0899e-07 prot_W0TD64 [cytoplasm] + 3.0899e-07 prot_W0TFW6 [cytoplasm] → 5,10-methylenetetrahydrofolate [mitochondrion] + ammonium [mitochondrion] + dihydrolipoamide [mitochondrion]. glycine-cleavage system (lipoamide) (No1), encoded by GCV3 [W0TCR3_KLUMD] and GCV1 [W0TBW1_KLUMD] and LPD1 [W0TFW6_KLUMD] and GCV2 [W0TD64_KLUMD].
- dihydrolipoamide + NAD → pmet_r_0505 in the mitochondrion. glycine-cleavage complex (lipoamide) (arm), encoded by (GCV3 [W0TCR3_KLUMD] and GCV1 [W0TBW1_KLUMD] and LPD1 [W0TFW6_KLUMD] and GCV2 [W0TD64_KLUMD]) or (KGD2 [W0TBX1_KLUMD] and LPD1 [W0TFW6_KLUMD] and KGD1 [W0TDY2_KLUMD]).
- 3.0899e-07 prot_W0TBW1 [cytoplasm] + 3.0899e-07 prot_W0TCR3 [cytoplasm] + 3.0899e-07 prot_W0TD64 [cytoplasm] + 3.0899e-07 prot_W0TFW6 [cytoplasm] + pmet_r_0505 [mitochondrion] → H+ [mitochondrion] + lipoamide [mitochondrion] + NADH [mitochondrion]. glycine-cleavage complex (lipoamide) (No1), encoded by GCV3 [W0TCR3_KLUMD] and GCV1 [W0TBW1_KLUMD] and LPD1 [W0TFW6_KLUMD] and GCV2 [W0TD64_KLUMD].
- 2-oxoglutarate [mitochondrion] + H+ [mitochondrion] + lipoamide [mitochondrion] + 4.2801e-07 prot_W0TFW6 [cytoplasm] + 4.2801e-07 prot_W0TBX1 [cytoplasm] + 4.2801e-07 prot_W0TDY2 [cytoplasm] → CO2 [mitochondrion] + S(8)-succinyldihydrolipoamide [mitochondrion]. oxoglutarate dehydrogenase (lipoamide) (No1), encoded by KGD2 [W0TBX1_KLUMD] and LPD1 [W0TFW6_KLUMD] and KGD1 [W0TDY2_KLUMD].
- CoA [mitochondrion] + S(8)-succinyldihydrolipoamide [mitochondrion] + 3.0899e-07 prot_W0TFW6 [cytoplasm] + 3.0899e-07 prot_W0TBX1 [cytoplasm] + 3.0899e-07 prot_W0TDY2 [cytoplasm] → dihydrolipoamide [mitochondrion] + succinyl-CoA [mitochondrion]. oxoglutarate dehydrogenase (dihydrolipoamide S-succinyltransferase) (No1), encoded by KGD2 [W0TBX1_KLUMD] and LPD1 [W0TFW6_KLUMD] and KGD1 [W0TDY2_KLUMD].
- 3.0899e-07 prot_W0TFW6 [cytoplasm] + pmet_r_0505 [mitochondrion] + 3.0899e-07 prot_W0TBX1 [cytoplasm] + 3.0899e-07 prot_W0TDY2 [cytoplasm] → H+ [mitochondrion] + lipoamide [mitochondrion] + NADH [mitochondrion]. glycine-cleavage complex (lipoamide) (No2), encoded by KGD2 [W0TBX1_KLUMD] and LPD1 [W0TFW6_KLUMD] and KGD1 [W0TDY2_KLUMD].
- H+ [mitochondrion] + L-glycine [mitochondrion] + lipoylprotein [mitochondrion] + 3.0899e-07 prot_W0TBW1 [cytoplasm] + 3.0899e-07 prot_W0TCR3 [cytoplasm] + 3.0899e-07 prot_W0TD64 [cytoplasm] + 3.0899e-07 prot_W0TFW6 [cytoplasm] → CO2 [mitochondrion] + S(8)-aminomethyldihydrolipoylprotein [mitochondrion]. glycine-cleavage complex (lipoylprotein) (No1), encoded by GCV3 [W0TCR3_KLUMD] and GCV1 [W0TBW1_KLUMD] and LPD1 [W0TFW6_KLUMD] and GCV2 [W0TD64_KLUMD].
- S(8)-aminomethyldihydrolipoylprotein [mitochondrion] + THF [mitochondrion] + 3.0899e-07 prot_W0TBW1 [cytoplasm] + 3.0899e-07 prot_W0TCR3 [cytoplasm] + 3.0899e-07 prot_W0TD64 [cytoplasm] + 3.0899e-07 prot_W0TFW6 [cytoplasm] → 5,10-methylenetetrahydrofolate [mitochondrion] + ammonium [mitochondrion] + dihydrolipoylprotein [mitochondrion]. glycine-cleavage complex (lipoylprotein) (No1), encoded by GCV3 [W0TCR3_KLUMD] and GCV1 [W0TBW1_KLUMD] and LPD1 [W0TFW6_KLUMD] and GCV2 [W0TD64_KLUMD].
- dihydrolipoylprotein [mitochondrion] + NAD [mitochondrion] + 3.0899e-07 prot_W0TBW1 [cytoplasm] + 3.0899e-07 prot_W0TCR3 [cytoplasm] + 3.0899e-07 prot_W0TD64 [cytoplasm] + 3.0899e-07 prot_W0TFW6 [cytoplasm] → H+ [mitochondrion] + lipoylprotein [mitochondrion] + NADH [mitochondrion]. glycine-cleavage complex (lipoylprotein) (No1), encoded by GCV3 [W0TCR3_KLUMD] and GCV1 [W0TBW1_KLUMD] and LPD1 [W0TFW6_KLUMD] and GCV2 [W0TD64_KLUMD].

Genes: PDC6, PDC1, PDC5, THI3, ACS2, ADH2, ADH3, ADH7, YPR1, ADH6, HFD1, ALD3, ALD2, ALD6, ALD4, ALD5, ERR2, ENO1, ENO2, ERR3, ERR1, FBP1, PCK1, PGM2, PGM1, PRM15, GAL10, ADH5, ADH1, SHB17, ACS1, SFA1, FBA1, GPM1, PGI1, GCV3, GCV1, LPD1, GCV2, KGD2, KGD1, HXK2, PFK1, PGK1, YOR283W, PYK2, TPI1